Organism: Vaccinium macrocarpon
Source: MapMan bin assignment (PLAZA 5.0)

Genes assigned to this bin (10):
vmacro18170, vmacro18171, vmacro10968, vmacro21404, vmacro14803, vmacro15800, vmacro14933, vmacro12181, vmacro00235, vmacro01344

MapMan bin: Solute transport > channels > calcium-permeable channel (OSCA)
Identifier: 24.3.7
Parent bin: Solute transport > channels
